Aminoacyl-tRNA biosynthesis - Spirosoma radiotolerans
KEGG pathway srd00970
Organism: Spirosoma radiotolerans (Prokaryotes > Bacteria > Bacteroidota > Spirosoma)
The steps and any description are KEGG's general ones. This genome's genes are matched to them by orthology.
Only part of this genome's gene assignments is listed here.
Class: Genetic Information Processing > Translation

Reactions:
L-Tyrosine => L-Tyrosyl-tRNA(Tyr). ATP + L-Tyrosine + tRNA(Tyr) <=> AMP + Diphosphate + L-Tyrosyl-tRNA(Tyr) (R02918, EC 6.1.1.1). Catalysed by tyrosyl-tRNA synthetase: SD10_17875.
L-Alanine => L-Alanyl-tRNA. ATP + L-Alanine + tRNA(Ala) <=> AMP + Diphosphate + L-Alanyl-tRNA (R03038, EC 6.1.1.7). Catalysed by alanyl-tRNA synthetase: SD10_10085.
L-Arginine => L-Arginyl-tRNA(Arg). ATP + L-Arginine + tRNA(Arg) <=> AMP + Diphosphate + L-Arginyl-tRNA(Arg) (R03646, EC 6.1.1.19). Catalysed by arginyl-tRNA synthetase: SD10_03755.
L-Asparagine => L-Asparaginyl-tRNA(Asn). ATP + L-Asparagine + tRNA(Asn) <=> AMP + Diphosphate + L-Asparaginyl-tRNA(Asn) (R03648, EC 6.1.1.22). Catalysed by asparaginyl-tRNA synthetase: SD10_09655.
L-Asparaginyl-tRNA(Asn) => L-Aspartyl-tRNA(Asn). L-Asparaginyl-tRNA(Asn) + L-Glutamate + Orthophosphate + ADP <=> L-Aspartyl-tRNA(Asn) + L-Glutamine + ATP + H2O (R04212, EC 6.3.5.6). Catalysed by aspartyl-tRNA(Asn)/glutamyl-tRNA(Gln) amidotransferase subunit A: gatA (SD10_24295); aspartyl-tRNA(Asn)/glutamyl-tRNA(Gln) amidotransferase subunit B: gatB (SD10_23120); aspartyl-tRNA(Asn)/glutamyl-tRNA(Gln) amidotransferase subunit C: SD10_27555.
L-Cysteine => L-Cysteinyl-tRNA(Cys). ATP + L-Cysteine + tRNA(Cys) <=> AMP + Diphosphate + L-Cysteinyl-tRNA(Cys) (R03650, EC 6.1.1.16). Catalysed by cysteinyl-tRNA synthetase: SD10_26860.
L-Glutamine => Glutaminyl-tRNA. ATP + L-Glutamine + tRNA(Gln) <=> AMP + Diphosphate + Glutaminyl-tRNA (R03652, EC 6.1.1.18). Catalysed by glutaminyl-tRNA synthetase: SD10_13335.
Glutaminyl-tRNA => L-Glutamyl-tRNA(Gln). Glutaminyl-tRNA + L-Glutamate + Orthophosphate + ADP <=> L-Glutamyl-tRNA(Gln) + L-Glutamine + ATP + H2O (R03905, EC 6.3.5.7). Catalysed by aspartyl-tRNA(Asn)/glutamyl-tRNA(Gln) amidotransferase subunit A: gatA; aspartyl-tRNA(Asn)/glutamyl-tRNA(Gln) amidotransferase subunit B: gatB; aspartyl-tRNA(Asn)/glutamyl-tRNA(Gln) amidotransferase subunit C: SD10_27555.
Glycine => Glycyl-tRNA(Gly). ATP + Glycine + tRNA(Gly) <=> AMP + Diphosphate + Glycyl-tRNA(Gly) (R03654, EC 6.1.1.14). Catalysed by glycyl-tRNA synthetase: SD10_10990.
L-Histidine => L-Histidyl-tRNA(His). ATP + L-Histidine + tRNA(His) <=> AMP + Diphosphate + L-Histidyl-tRNA(His) (R03655, EC 6.1.1.21). Catalysed by histidyl-tRNA synthetase: SD10_12295.
L-Isoleucine => L-Isoleucyl-tRNA(Ile). ATP + L-Isoleucine + tRNA(Ile) <=> AMP + Diphosphate + L-Isoleucyl-tRNA(Ile) (R03656, EC 6.1.1.5). Catalysed by isoleucyl-tRNA synthetase: SD10_03785.
L-Leucine => L-Leucyl-tRNA. ATP + L-Leucine + tRNA(Leu) <=> AMP + Diphosphate + L-Leucyl-tRNA (R03657, EC 6.1.1.4). Catalysed by leucyl-tRNA synthetase: SD10_11040.
L-Lysine => L-Lysyl-tRNA. ATP + L-Lysine + tRNA(Lys) <=> AMP + Diphosphate + L-Lysyl-tRNA (R03658, EC 6.1.1.6). Catalysed by lysyl-tRNA synthetase, class II: SD10_21405.
L-Methionine => L-Methionyl-tRNA. ATP + L-Methionine + tRNA(Met) <=> AMP + Diphosphate + L-Methionyl-tRNA (R03659, EC 6.1.1.10). Catalysed by methionyl-tRNA synthetase: SD10_14060.
L-Methionyl-tRNA + 10-Formyltetrahydrofolate <=> Tetrahydrofolate + N-Formylmethionyl-tRNA (R03940, EC 2.1.2.9). Catalysed by methionyl-tRNA formyltransferase: SD10_06880, SD10_08690.
L-Phenylalanine => L-Phenylalanyl-tRNA(Phe). ATP + L-Phenylalanine + tRNA(Phe) <=> AMP + Diphosphate + L-Phenylalanyl-tRNA(Phe) (R03660, EC 6.1.1.20). Catalysed by phenylalanyl-tRNA synthetase alpha chain: SD10_05960; phenylalanyl-tRNA synthetase beta chain: SD10_04750.
L-Proline => L-Prolyl-tRNA(Pro). ATP + L-Proline + tRNA(Pro) <=> AMP + Diphosphate + L-Prolyl-tRNA(Pro) (R03661, EC 6.1.1.15). Catalysed by prolyl-tRNA synthetase: SD10_13115.
L-Serine => L-Seryl-tRNA(Ser). ATP + L-Serine + tRNA(Ser) <=> AMP + Diphosphate + L-Seryl-tRNA(Ser) (R03662, EC 6.1.1.11). Catalysed by seryl-tRNA synthetase: SD10_27400.
L-Threonine => L-Threonyl-tRNA(Thr). ATP + L-Threonine + tRNA(Thr) <=> AMP + Diphosphate + L-Threonyl-tRNA(Thr) (R03663, EC 6.1.1.3). Catalysed by threonyl-tRNA synthetase: SD10_12455.
L-Tryptophan => L-Tryptophanyl-tRNA(Trp). ATP + L-Tryptophan + tRNA(Trp) <=> AMP + Diphosphate + L-Tryptophanyl-tRNA(Trp) (R03664, EC 6.1.1.2). Catalysed by tryptophanyl-tRNA synthetase: SD10_15590.
L-Valine => L-Valyl-tRNA(Val). ATP + L-Valine + tRNA(Val) <=> AMP + Diphosphate + L-Valyl-tRNA(Val) (R03665, EC 6.1.1.9). Catalysed by valyl-tRNA synthetase: SD10_26980.
L-Aspartate => L-Aspartyl-tRNA(Asp). tRNA(Asp) + L-Aspartate + ATP <=> L-Aspartyl-tRNA(Asp) + Diphosphate + AMP (R05577, EC 6.1.1.12). Catalysed by aspartyl-tRNA synthetase: SD10_02795.
L-Glutamate => L-Glutamyl-tRNA(Glu). tRNA(Glu) + L-Glutamate + ATP <=> L-Glutamyl-tRNA(Glu) + Diphosphate + AMP (R05578, EC 6.1.1.17). Catalysed by glutamyl-tRNA synthetase: SD10_00700.
L-Serine => L-Seryl-tRNA(Sec). ATP + L-Serine + tRNA(Sec) <=> AMP + Diphosphate + L-Seryl-tRNA(Sec) (R08218, EC 6.1.1.11). Catalysed by seryl-tRNA synthetase: SD10_27400.

Other genes on the map:
SD10_08910: tRNA-Glu [K14224]
